Photosynthesis > photophosphorylation > photosystem II > photosynthetic acclimation > regulatory acetylation
Glycine max, MapMan bin assignment (MapMan store resource 533)

Identifier: 1.1.1.5.2
Parent bin: Photosynthesis > photophosphorylation > photosystem II > photosynthetic acclimation
Child terms with annotated genes: Photosynthesis > photophosphorylation > photosystem II > photosynthetic acclimation > regulatory acetylation > lysine acetyltransferase (NSI) (2)

Photosynthesis > photophosphorylation > photosystem II > photosynthetic acclimation > regulatory acetylation > lysine acetyltransferase (NSI) (2):
- glyma.09g272400
- TAP1 (acetyltransferase TAP1)
